Organism: Tarenaya hassleriana
Source: MapMan bin assignment (PLAZA 5.0)

Genes assigned to this bin (2):
- THA.LOC104803185
- THA.LOC104823507

MapMan bin: Cellular respiration > oxidative phosphorylation > ATP synthase complex > membrane MF0 subcomplex > subunit d
Identifier: 2.4.6.1.4
Parent bin: Cellular respiration > oxidative phosphorylation > ATP synthase complex > membrane MF0 subcomplex
